Glycerophospholipid metabolism in Pseudidiomarina aquimaris

Class: Membrane lipid metabolism. Proteins placed by automatic annotation (unreviewed entries).

Member: glycerol-3-phosphate dehydrogenase [NAD(P)(+)] (EC 1.1.1.94); glycerol-3-phosphate dehydrogenase (NAD(+)) (EC 1.1.1.8). Genes: gpsA (CWE21_04360, A0A432XNU7)
  sn-glycerol 3-phosphate + NAD(+) = dihydroxyacetone phosphate + NADH + H(+) [RHEA:11092]
  sn-glycerol 3-phosphate + NADP(+) = dihydroxyacetone phosphate + NADPH + H(+) [RHEA:11096]
